Target: Rps5
Organism: Rattus norvegicus (translated from human by orthology)
Evidence: text mining, prediction, high-throughput screens or automatic expansion of pathway diagrams; not curated as such by hand
Identifier: B0BN81

Text-mined or predicted regulation:
Transcription factors without a cited paper, each regulates transcription of Rps5: A0A8I5ZMQ8, E2f4, Egr1, Ets1, Fos, Mitf [PAZAR, DoRothEA confidence D]; Myc [ENCODE-proximal, RegNetwork, TRED, DoRothEA confidence D]; Nr2c2, Zfx [ReMap, DoRothEA confidence D]; Pax5, Taf1, Tbp [ENCODE-proximal]